Phospholipid metabolism in Clostridium grantii DSM 8605

Class: Lipid metabolism. Proteins placed by automatic annotation (unreviewed entries).

Member: phosphate acyltransferase (EC 2.3.1.274). Genes: plsX (SAMN02745207_00306, A0A1M5QW80)
  a fatty acyl-[ACP] + phosphate = an acyl phosphate + holo-[ACP] [RHEA:42292]
